Organism: Fragaria vesca
Source: MapMan bin assignment (PLAZA 5.0)

TRNA (2):
FvH4_5g33050, FvH4_5g38010

RRNA methylation (1):
FvH4_2g30630

C-to-U editing (79):
FvH4_1g00680, FvH4_1g03430, FvH4_1g04140, FvH4_1g07130, FvH4_1g16950, FvH4_1g18310, FvH4_1g18840, FvH4_1g28620, FvH4_1g29890, FvH4_2g05470, FvH4_2g06150, FvH4_2g07250, FvH4_2g11440, FvH4_2g14640, FvH4_2g16980, FvH4_2g17580, FvH4_2g18670, FvH4_2g19560, FvH4_2g22910, FvH4_2g25760, FvH4_2g29640, FvH4_2g36320, FvH4_3g12520, FvH4_3g18600, FvH4_3g21470,
FvH4_3g21540, FvH4_3g24460, FvH4_3g26660, FvH4_3g29070, FvH4_3g36560, FvH4_3g36640, FvH4_3g38420, FvH4_4g12100, FvH4_4g13160, FvH4_4g13330, FvH4_4g14290, FvH4_4g18760, FvH4_4g22810, FvH4_4g31300, FvH4_4g33730, FvH4_5g12910, FvH4_5g13810, FvH4_5g13820, FvH4_5g15030, FvH4_5g17250, FvH4_5g17400, FvH4_5g21730, FvH4_5g24641, FvH4_5g29340, FvH4_5g30430,
FvH4_5g32410, FvH4_5g33500, FvH4_5g38291, FvH4_6g02930, FvH4_6g05570, FvH4_6g06160, FvH4_6g07860, FvH4_6g19130, FvH4_6g25350, FvH4_6g27530, FvH4_6g28230, FvH4_6g30210, FvH4_6g30690, FvH4_6g33510, FvH4_6g38310, FvH4_6g40670, FvH4_6g43680, FvH4_6g45980, FvH4_6g54210, FvH4_7g01510, FvH4_7g02360, FvH4_7g04350, FvH4_7g05760, FvH4_7g06880, FvH4_7g07460,
FvH4_7g09950, FvH4_7g28451, FvH4_7g28780, FvH4_7g31990

A-to-I editing (1):
FvH4_4g28440

MapMan bin: RNA processing > organelle machinery > RNA modification
Identifier: 16.11.3
Parent bin: RNA processing > organelle machinery
Child terms with annotated genes: RNA processing > organelle machinery > RNA modification > tRNA modification (2); RNA processing > organelle machinery > RNA modification > rRNA methylation (1); RNA processing > organelle machinery > RNA modification > C-to-U RNA editing (79); RNA processing > organelle machinery > RNA modification > A-to-I RNA editing (1)
